Organism: Actinocorallia herbida. Proteins placed by automatic annotation (unreviewed entries).

Member: assimilatory sulfite reductase (ferredoxin) (EC 1.8.7.1). Genes: EDD29_2167 (A0A3N1CTL2)
  hydrogen sulfide + 6 oxidized [2Fe-2S]-[ferredoxin] + 3 H2O = sulfite + 6 reduced [2Fe-2S]-[ferredoxin] + 7 H(+) [RHEA:23132]

Pathway: nitrate reduction (assimilation) (nitrogen metabolism) in Actinocorallia herbida.
